KBase model GCF_000023745.1: Fatty acid biosynthesis
Organism: Methylovorus glucosotrophus SIP3-4
29 reactions and 18 genes.
The model file names no subsystems; reactions are grouped by the subsystem or pathway that their identifiers have in BiGG, VMH, KEGG or MetaCyc, so a group may be only a fragment of its pathway.

- ATP + H2CO3 + Holo-[carboxylase] ⇌ ADP + Phosphate + H+ + Carboxybiotin-carboxyl-carrier protein in the cytosol. biotin-carboxyl-carrier-protein:carbon-dioxide ligase (ADP-forming) (EC 6.3.4.14), encoded by MSIP34_RS00120 and MSIP34_RS00115 and MSIP34_RS03330.
- NADH + 2 H+ + (2E)-Dodecenoyl-[acp] → NAD + Dodecanoyl-ACP in the cytosol. Dodecanoyl-[acyl-carrier protein]:malonyl-CoA C-acyltransferase(decarboxylating, oxoacyl- and enoyl-reducing) (EC 1.3.1.9, 2.3.1.86), encoded by MSIP34_RS07400.
- Dodecanoyl-ACP + Malonyl-acyl-carrierprotein- → CO2 + 3-oxotetradecanoyl-acp + ACP in the cytosol. dodecanoyl-[acyl-carrier-protein]:malonyl-[acyl-carrier-protein] C-acyltransferase (decarboxylating) (EC 2.3.1.179, 2.3.1.180, 2.3.1.41), encoded by (MSIP34_RS07040 and MSIP34_RS06115 and MSIP34_RS07060 and MSIP34_RS13965) or MSIP34_RS04450.
- NADP + HMA ⇌ NADPH + 3-oxotetradecanoyl-acp in the cytosol. (3R)-3-Hydroxytetradecanoyl-[acyl-carrier-protein]:NADP+ oxidoreductase (EC 1.1.1.100, 2.3.1.85, 2.3.1.86), encoded by MSIP34_RS13970 and MSIP34_RS11850 and MSIP34_RS07190 and MSIP34_RS07050 and MSIP34_RS06840 and MSIP34_RS12465.
- CoA + H+ + hexadecanoyl-acp ⇌ Palmitoyl-CoA + ACP in the cytosol. [Acyl-carrier-protein] acetyltransferase, encoded by MSIP34_RS07055.
- H+ + Malonyl-CoA + ACP ⇌ CoA + Malonyl-acyl-carrierprotein- in the cytosol. Malonyl-CoA:[acyl-carrier-protein] S-malonyltransferase (EC 2.3.1.39, 2.3.1.85, 2.3.1.86), encoded by MSIP34_RS07055.
- Butyryl-ACP + Malonyl-acyl-carrierprotein- → CO2 + 3-Oxohexanoyl-[acp] + ACP in the cytosol. butyryl-[acyl-carrier protein]:malonyl-[acyl-carrier-protein] C-acyltransferase (decarboxylating) (EC 2.3.1.179, 2.3.1.180, 2.3.1.41), encoded by (MSIP34_RS13965 and MSIP34_RS06115 and MSIP34_RS07060 and MSIP34_RS07040) or MSIP34_RS04450.
- NADP + D-3-Hydroxyhexanoyl-[acp] ⇌ NADPH + 3-Oxohexanoyl-[acp] in the cytosol. (3R)-3-Hydroxyhexanoyl-[acyl-carrier-protein]:NADP+ oxidoreductase (EC 1.1.1.100, 2.3.1.85, 2.3.1.86), encoded by MSIP34_RS13970 and MSIP34_RS11850 and MSIP34_RS07190 and MSIP34_RS06840 and MSIP34_RS07050 and MSIP34_RS12465.
- Acetyl-CoA + ACP ⇌ CoA + Acetyl-ACP in the cytosol. acetyl-CoA:[acyl-carrier-protein] S-acetyltransferase (EC 2.3.1.179, 2.3.1.180, 2.3.1.38), encoded by MSIP34_RS07040 and MSIP34_RS06115 and MSIP34_RS07060 and MSIP34_RS13965.
- Malonyl-acyl-carrierprotein- + Acetyl-ACP → CO2 + Acetoacetyl-ACP + ACP in the cytosol. Acyl-[acyl-carrier-protein]:malonyl-[acyl-carrier-protein] C-acyltransferase (decarboxylating) (EC 2.3.1.179, 2.3.1.180, 2.3.1.41), encoded by (MSIP34_RS13965 and MSIP34_RS06115 and MSIP34_RS07060 and MSIP34_RS07040) or MSIP34_RS04450.
- NADP + (R)-3-Hydroxybutanoyl-[acyl-carrier protein] ⇌ NADPH + Acetoacetyl-ACP in the cytosol. (3R)-3-Hydroxybutanoyl-[acyl-carrier protein]:NADP+ oxidoreductase (EC 1.1.1.100, 2.3.1.85, 2.3.1.86), encoded by MSIP34_RS13970 and MSIP34_RS11850 and MSIP34_RS07190 and MSIP34_RS06840 and MSIP34_RS07050 and MSIP34_RS12465.
- H2O + 2 NADP + CO2 + Myristoyl-ACP + ACP → 2 NADPH + 2 H+ + Dodecanoyl-ACP + Malonyl-acyl-carrierprotein- in the cytosol. fatty-acyl-ACP synthase (n-C14:0ACP), mitochondrial, no gene assigned.
- H+ + Hexanoyl-ACP + Malonyl-acyl-carrierprotein- → CO2 + 3-oxooctanoyl-acp + ACP in the cytosol. hexanoyl-[acyl-carrier protein]:malonyl-[acyl-carrier-protein] C-acyltransferase (decarboxylating) (EC 2.3.1.179, 2.3.1.180, 2.3.1.41), encoded by (MSIP34_RS07040 and MSIP34_RS06115 and MSIP34_RS07060 and MSIP34_RS13965) or MSIP34_RS04450.
- NADP + (R)-3-Hydroxyoctanoyl-[acyl-carrier protein] ⇌ NADPH + H+ + 3-oxooctanoyl-acp in the cytosol. (3R)-3-Hydroxyoctanoyl-[acyl-carrier-protein]:NADP+ oxidoreductase (EC 1.1.1.100, 2.3.1.85, 2.3.1.86), encoded by MSIP34_RS13970 and MSIP34_RS11850 and MSIP34_RS07190 and MSIP34_RS06840 and MSIP34_RS07050 and MSIP34_RS12465.
- Decanoyl-ACP + Malonyl-acyl-carrierprotein- → CO2 + 3-oxododecanoyl-acp + ACP in the cytosol. Decanoyl-[acyl-carrier protein]:malonyl-[acyl-carrier-protein] C-acyltransferase (decarboxylating) (EC 2.3.1.179, 2.3.1.180, 2.3.1.41), encoded by (MSIP34_RS13965 and MSIP34_RS06115 and MSIP34_RS07060 and MSIP34_RS07040) or MSIP34_RS04450.
- NADP + D-3-Hydroxydodecanoyl-[acp] ⇌ NADPH + 3-oxododecanoyl-acp in the cytosol. (3R)-3-Hydroxydodecanoyl-[acyl-carrier-protein]:NADP+ oxidoreductase (EC 1.1.1.100, 2.3.1.85, 2.3.1.86), encoded by MSIP34_RS13970 and MSIP34_RS11850 and MSIP34_RS07190 and MSIP34_RS07050 and MSIP34_RS06840 and MSIP34_RS12465.
- Myristoyl-ACP + Malonyl-acyl-carrierprotein- → CO2 + 3-oxohexadecanoyl-acp + ACP in the cytosol. Tetradecanoyl-[acyl-carrier protein]:malonyl-[acyl-carrier-protein] C-acyltransferase (decarboxylating) (EC 2.3.1.179, 2.3.1.180, 2.3.1.41), encoded by (MSIP34_RS07040 and MSIP34_RS06115 and MSIP34_RS07060 and MSIP34_RS13965) or MSIP34_RS04450.
- NADP + R-3-hydroxypalmitoyl-acyl-carrierprotein- ⇌ NADPH + 3-oxohexadecanoyl-acp in the cytosol. (3R)-3-Hydroxypalmitoyl-[acyl-carrier-protein]:NADP+ oxidoreductase (EC 1.1.1.100, 2.3.1.85, 2.3.1.86), encoded by MSIP34_RS13970 and MSIP34_RS11850 and MSIP34_RS07190 and MSIP34_RS06840 and MSIP34_RS07050 and MSIP34_RS12465.
- Octanoyl-ACP + Malonyl-acyl-carrierprotein- → CO2 + 3-oxodecanoyl-acp + ACP in the cytosol. Octanoyl-[acyl-carrier protein]:malonyl-[acyl-carrier-protein] C-acyltransferase (decarboxylating) (EC 2.3.1.179, 2.3.1.180, 2.3.1.41), encoded by (MSIP34_RS07040 and MSIP34_RS06115 and MSIP34_RS07060 and MSIP34_RS13965) or MSIP34_RS04450.
- NADP + (R)-3-Hydroxydecanoyl-[acyl-carrier protein] ⇌ NADPH + H+ + 3-oxodecanoyl-acp in the cytosol. (3R)-3-Hydroxydecanoyl-[acyl-carrier-protein]:NADP+ oxidoreductase (EC 1.1.1.100, 2.3.1.85, 2.3.1.86), encoded by MSIP34_RS13970 and MSIP34_RS11850 and MSIP34_RS07190 and MSIP34_RS07050 and MSIP34_RS06840 and MSIP34_RS12465.
- NADH + 2 H+ + (2E)-Decenoyl-[acp] → NAD + Decanoyl-ACP in the cytosol. Decanoyl-[acyl-carrier protein]:malonyl-CoA C-acyltransferase(decarboxylating, oxoacyl- and enoyl-reducing) (EC 1.3.1.9, 2.3.1.86), encoded by MSIP34_RS07400.
- NADH + 2 H+ + But-2-enoyl-[acyl-carrier protein] → NAD + Butyryl-ACP in the cytosol. Butyryl-[acyl-carrier protein]:malonyl-CoA C-acyltransferase(decarboxylating, oxoacyl- and enoyl-reducing) (EC 1.3.1.9, 2.3.1.86), encoded by MSIP34_RS07400.
- NADH + H+ + (2E)-Octadecenoyl-[acp] ⇌ NAD + Stearoyl-[acyl-carrier protein] in the cytosol. rxn07579 (EC 1.3.1.-, 1.3.1.9), encoded by MSIP34_RS07400.
- ATP + CoA + hexadecenoate → PPi + AMP + Hexadecenoyl-CoA in the cytosol. fatty-acid--CoA ligase (hexadecenoate), peroxisomal, encoded by MSIP34_RS13150 and MSIP34_RS09840.
- NADH + H+ + (2E)-Octenoyl-[acp] → NAD + Octanoyl-ACP in the cytosol. Octanoyl-[acyl-carrier protein]:malonyl-CoA C-acyltransferase(decarboxylating, oxoacyl- and enoyl-reducing) (EC 1.3.1.9, 2.3.1.86), encoded by MSIP34_RS07400.
- ATP + CoA + Palmitate → PPi + AMP + H+ + Palmitoyl-CoA in the cytosol. Palmitate:CoA ligase (AMP-forming) (EC 6.2.1.3), encoded by MSIP34_RS13150 and MSIP34_RS09840.
- NADH + H+ + (2E)-Hexadecenoyl-[acp] → NAD + hexadecanoyl-acp in the cytosol. Hexadecanoyl-[acyl-carrier protein]:malonyl-CoA C-acyltransferase(decarboxylating, oxoacyl- and enoyl-reducing) (EC 1.3.1.9, 2.3.1.86), encoded by MSIP34_RS07400.
- NADH + 2 H+ + (2E)-Tetradecenoyl-[acp] → NAD + Myristoyl-ACP in the cytosol. Tetradecanoyl-[acyl-carrier protein]:malonyl-CoA C-acyltransferase(decarboxylating, oxoacyl- and enoyl-reducing) (EC 1.3.1.9, 2.3.1.86), encoded by MSIP34_RS07400.
- NADH + H+ + (2E)-Hexenoyl-[acp] → NAD + Hexanoyl-ACP in the cytosol. Hexanoyl-[acyl-carrier protein]:malonyl-CoA C-acyltransferase(decarboxylating, oxoacyl- and enoyl-reducing) (EC 1.3.1.9, 2.3.1.86), encoded by MSIP34_RS07400.

Genes: MSIP34_RS13965, MSIP34_RS06115, MSIP34_RS07060, MSIP34_RS07040, MSIP34_RS04450, MSIP34_RS00120, MSIP34_RS00115, MSIP34_RS03330, MSIP34_RS07400, MSIP34_RS07055, MSIP34_RS13970, MSIP34_RS11850, MSIP34_RS07190, MSIP34_RS06840, MSIP34_RS07050, MSIP34_RS12465, MSIP34_RS13150, MSIP34_RS09840